# Socs3
Organism: Mus musculus (translated from human by orthology)
Modification: phosphorylation
Evidence: text mining, prediction, high-throughput screens or automatic expansion of pathway diagrams; not curated as such by hand; the effect may be indirect
Protein name: Suppressor of cytokine signaling 3

Proteins and sites reported downstream:
Il6st: Tyr757 [REACH; PMID 24710148, 30591653, 34253862]
Insr: Tyr989 [REACH, Sparser; PMID 11325969, 21873554, 25352752, 25888955]; Tyr1001 [REACH, Sparser; PMID 11325969, 21873554, 25352752, 25888955]; Tyr1179 [REACH; PMID 25888955]; Tyr1180 [REACH; PMID 25888955]
Irs1: Ser302 [REACH; PMID 25888955]
Jak2: Tyr1007 [NCI-PID; PMID 10514492, 8548812]
Lepr: Tyr985 [NCI-PID; PMID 10514492, 8548812]; Tyr1138 [NCI-PID; PMID 10514492, 8548812]
Stat1: Tyr701 [Reactome; PMID 12754505]
Stat3: Tyr704 [REACH, Reactome; PMID 12754505, 27079734]; Tyr705 [REACH, Reactome; PMID 12754505, 27079734]
Tbk1: Ser172 [REACH; PMID 25939384]